Base excision repair - Echinicola strongylocentroti
KEGG pathway est03410
Organism: Echinicola strongylocentroti (Prokaryotes > Bacteria > Bacteroidota > Echinicola)
The steps and any description are KEGG's general ones. This genome's genes are matched to them by orthology.
Class: Genetic Information Processing > Replication and repair

Genes:
nth (DN752_12465): endonuclease III [K10773; EC 3.2.2.-, 4.2.99.18]
DN752_17580: uracil-DNA glycosylase [K03648; EC 3.2.2.27]
mutY (DN752_12565): A/G-specific adenine glycosylase [K03575; EC 3.2.2.31]
DN752_00955: DNA-3-methyladenine glycosylase [K03652; EC 3.2.2.21]
DN752_10935: DNA-3-methyladenine glycosylase I [K01246; EC 3.2.2.20]
xth (DN752_11745): exodeoxyribonuclease III [K01142; EC 3.1.11.2]
DN752_11665: DNA polymerase I [K02335; EC 2.7.7.7]
DN752_13065: single-stranded-DNA-specific exonuclease RecJ [K07462; EC 3.1.-.-]
DN752_03345: NAD-dependent DNA ligase LigA [K01972; EC 6.5.1.2]
